# Riboflavin metabolism - Mannheimia succiniciproducens
KEGG pathway msu00740
Organism: Mannheimia succiniciproducens (Prokaryotes > Bacteria > other Gammaproteobacteria > Basfia)
Genes are placed on KEGG's reference pathway by orthology. The organism may not use every step.
Class: Metabolism > Metabolism of cofactors and vitamins

Riboflavin biosynthesis, plants and bacteria, GTP => riboflavin/FMN/FAD (module M00125, complete in this genome)
(1) GTP => 2,5-Diamino-6-(5-phospho-D-ribosylamino)pyrimidin-4(3H)-one. GTP + 4 H2O <=> Formate + 2,5-Diamino-6-(5-phospho-D-ribosylamino)pyrimidin-4(3H)-one + 2 Orthophosphate (R00425, EC 3.5.4.25). Catalysed by GTP cyclohydrolase II: ribA (MS1533).
(2) 2,5-Diamino-6-(5-phospho-D-ribosylamino)pyrimidin-4(3H)-one => 5-Amino-6-(5'-phosphoribosylamino)uracil. 2,5-Diamino-6-(5-phospho-D-ribosylamino)pyrimidin-4(3H)-one + H2O <=> 5-Amino-6-(5'-phosphoribosylamino)uracil + Ammonia (R03459, EC 3.5.4.26). Catalysed by diaminohydroxyphosphoribosylaminopyrimidine deaminase / 5-amino-6-(5-phosphoribosylamino)uracil reductase: ribD (MS1374).
(3) 5-Amino-6-(5'-phosphoribosylamino)uracil => 5-Amino-6-(5'-phospho-D-ribitylamino)uracil. 5-Amino-6-(5'-phospho-D-ribitylamino)uracil + NADP+ <=> 5-Amino-6-(5'-phosphoribosylamino)uracil + NADPH + H+ (R03458, EC 1.1.1.193). Catalysed by diaminohydroxyphosphoribosylaminopyrimidine deaminase / 5-amino-6-(5-phosphoribosylamino)uracil reductase: ribD.
(4) 5-Amino-6-(5'-phospho-D-ribitylamino)uracil => 5-Amino-6-(1-D-ribitylamino)uracil. 5-Amino-6-(5'-phospho-D-ribitylamino)uracil + H2O <=> 5-Amino-6-(1-D-ribitylamino)uracil + Orthophosphate (R07280, EC 3.1.3.104). Catalysed by FMN hydrolase / 5-amino-6-(5-phospho-D-ribitylamino)uracil phosphatase: MS0522.
(5) New starting compound: D-Ribulose 5-phosphate => L-3,4-Dihydroxybutan-2-one 4-phosphate. D-Ribulose 5-phosphate <=> L-3,4-Dihydroxybutan-2-one 4-phosphate + Formate (R07281, EC 4.1.99.12). Catalysed by 3,4-dihydroxy 2-butanone 4-phosphate synthase: ribB (MS0172).
(6) 5-Amino-6-(1-D-ribitylamino)uracil + L-3,4-Dihydroxybutan-2-one 4-phosphate => 6,7-Dimethyl-8-(D-ribityl)lumazine. 5-Amino-6-(1-D-ribitylamino)uracil + L-3,4-Dihydroxybutan-2-one 4-phosphate <=> 6,7-Dimethyl-8-(D-ribityl)lumazine + 2 H2O + Orthophosphate (R04457, EC 2.5.1.78). Catalysed by 6,7-dimethyl-8-ribityllumazine synthase: ribH (MS0976).
(7) 6,7-Dimethyl-8-(D-ribityl)lumazine => Riboflavin. 2 6,7-Dimethyl-8-(D-ribityl)lumazine <=> Riboflavin + 5-Amino-6-(1-D-ribitylamino)uracil (R00066, EC 2.5.1.9). Catalysed by riboflavin synthase: ribC (MS1313).
(8) Riboflavin => FMN. ATP + Riboflavin <=> ADP + FMN (R00549, EC 2.7.1.26). Catalysed by riboflavin kinase / FMN adenylyltransferase: ribF (MS1752).
(9) FMN => FAD. ATP + FMN <=> Diphosphate + FAD (R00161, EC 2.7.7.2). Catalysed by riboflavin kinase / FMN adenylyltransferase: ribF.

Further reactions
  FMN => Riboflavin. FMN + H2O <=> Riboflavin + Orthophosphate (R00548, EC 3.1.3.102). Catalysed by FMN hydrolase / 5-amino-6-(5-phospho-D-ribitylamino)uracil phosphatase: MS0522.
  Dimethylallyl diphosphate => Dimethylallyl phosphate. Dimethylallyl diphosphate + H2O <=> Dimethylallyl phosphate + Orthophosphate (R12896, EC 3.6.1.-). Catalysed by ADP-ribose diphosphatase: mutT (MS1694); phosphatase NudJ: mutT (MS2341).

Compounds on the reference map, across all species
FAD; GTP; FMN; D-Ribulose 5-phosphate; Dimethylallyl diphosphate; Riboflavin; Ribitol; Reduced riboflavin; 5-Amino-6-(5'-phosphoribosylamino)uracil; 2,5-Diamino-6-(5-phospho-D-ribosylamino)pyrimidin-4(3H)-one; FADH2; Prenol; Lumichrome; Reduced FMN; Dimethylbenzimidazole; 6,7-Dimethyl-8-(D-ribityl)lumazine; 5-Amino-6-(5'-phospho-D-ribitylamino)uracil; 5-Amino-6-(1-D-ribitylamino)uracil; 7-Hydroxy-6-methyl-8-ribityllumazine; L-3,4-Dihydroxybutan-2-one 4-phosphate; 2-Amino-5-formylamino-6-(5-phospho-D-ribosylamino)pyrimidin-4(3H)-one; 2,5-Diamino-6-(5-phospho-D-ribitylamino)pyrimidin-4(3H)-one; Dimethylallyl phosphate; Prenylated FMNH2

Modules complete in this genome
  Riboflavin biosynthesis, plants and bacteria, GTP => riboflavin/FMN/FAD (M00125)

Related pathways
  Pentose phosphate pathway; Pentose and glucuronate interconversions; Purine metabolism; Porphyrin metabolism; Terpenoid backbone biosynthesis
